Lipoprotein biosynthesis (diacylglyceryl transfer) in Flavobacterium macacae

Class: Protein modification. Proteins placed by automatic annotation (unreviewed entries).

Member: phosphatidylglycerol--prolipoprotein diacylglyceryl transferase (EC 2.5.1.145). Genes: lgt (EG849_12650, A0A3P3W3F2)
  L-cysteinyl-[prolipoprotein] + a 1,2-diacyl-sn-glycero-3-phospho-(1'-sn-glycerol) = an S-1,2-diacyl-sn-glyceryl-L-cysteinyl-[prolipoprotein] + sn-glycerol 1-phosphate + H(+) [RHEA:56712]
